MapMan bin: Carbohydrate metabolism > nucleotide sugar biosynthesis > UDP-N-acetylglucosamine biosynthesis
Species: Brassica napus
Database: MapMan bin assignment (PLAZA 5.0)
Identifier: 3.13.9
Parent bin: Carbohydrate metabolism > nucleotide sugar biosynthesis
Child terms with annotated genes: Carbohydrate metabolism > nucleotide sugar biosynthesis > UDP-N-acetylglucosamine biosynthesis > de novo biosynthesis (17); Carbohydrate metabolism > nucleotide sugar biosynthesis > UDP-N-acetylglucosamine biosynthesis > salvage biosynthesis (2)

Carbohydrate metabolism > nucleotide sugar biosynthesis > UDP-N-acetylglucosamine biosynthesis > de novo biosynthesis (17):
A02p03210 A03p08630 A03p43420 A05p10690 A07p08260 A08p10790 A09p35130 A10p21440 A10p23260 C02p07960 C03p10070 C03p53370 C04p13780 C05p30260 C07p12800 C09p58920 C09p61330

Carbohydrate metabolism > nucleotide sugar biosynthesis > UDP-N-acetylglucosamine biosynthesis > salvage biosynthesis (2):
A09p35900, C05p29560
